EMBL GEMs Pedosphaera parvula Ellin514: Nitrogen metabolism
Organism: Pedosphaera parvula Ellin514
9 reactions and 8 genes.
The model file names no subsystems; reactions are grouped by the subsystem or pathway that their identifiers have in BiGG, VMH, KEGG or MetaCyc, so a group may be only a fragment of its pathway.

1. Agmatine deaminase, EC 3.5.3.12
   Agmatine + H2O -> H+ + Ammonium + N-Carbamoylputrescine  (cytosol)
   Genes: WP_040549042.1

2. N-carbamoylputrescine amidohydrolase
   2 H+ + 2 H2O + N-Carbamoylputrescine -> Bicarbonate + Ammonium + Putrescine  (cytosol)
   Genes: WP_007415802.1

3. Allantoinase, EC 3.5.2.5
   Allantoin + H2O -> Allantoate + H+  (cytosol)
   Genes: WP_007416481.1 or WP_007418088.1 or WP_083808721.1

4. GLYCL 2, EC 2.1.2.10
   CO2 + 5,10-Methylenetetrahydrofolate + Nicotinamide adenine dinucleotide - reduced + Ammonium -> Glycine + Nicotinamide adenine dinucleotide + 5,6,7,8-Tetrahydrofolate  (cytosol)
   Genes: WP_085998886.1

5. Carboxylic acid dissociation
   CO2 + H2O <-> Carbonic acid  (cytosol)
   Genes: WP_007415142.1

6. Ferredoxin-Nitrite Reductase, EC 1.7.7.1
   8 H+ + Nitrite + 6 Reduced ferredoxin -> 2 H2O + Ammonium + 6 Oxidized ferredoxin  (cytosol)
   Genes: WP_007415857.1

7. Nitrite Reductase (Ubiquinole-8, periplasm)
   3 Ubiquinol-8 [cytosol] + 2 H+ [periplasm] + Nitrite [periplasm] -> 3 Ubiquinone-8 [cytosol] + 2 H2O [periplasm] + Ammonium [periplasm]

8. Nitrite Reductase (Menaquinole-8, periplasm)
   3 Menaquinol 8 [cytosol] + 2 H+ [periplasm] + Nitrite [periplasm] -> 3 Menaquinone 8 [cytosol] + 2 H2O [periplasm] + Ammonium [periplasm]

9. Ureidoglycolate hydrolase, EC 3.5.3.19
   2 H+ + H2O + (-)-Ureidoglycolate -> CO2 + Glyoxylate + 2 Ammonium  (cytosol)

Genes: WP_040549042.1, WP_007416481.1, WP_007418088.1, WP_083808721.1, WP_007415802.1, WP_085998886.1, WP_007415142.1, WP_007415857.1